RNA biosynthesis > transcriptional regulation > transcriptional co-regulator (OFP)
Beta vulgaris subsp. vulgaris, MapMan bin assignment (MapMan store resource 534)

Identifier: 15.5.54
Parent bin: RNA biosynthesis > transcriptional regulation

Genes assigned to this bin (12):
- bv4_097490_kese
- bv7_157380_iwpd
- bv7_158360_cnni
- bv3_050760_tdws
- bv8_185410_jpnt
- bv8_196310_nqjr
- bv5_119370_crsg
- bv6_137610_qqfq
- bv7_170890_hqja
- bv7_158340_nwuy
- bv8_201110_mqon
- bv7_175750_cfrk
